Protein sumoylation in Spirodela intermedia

Class: Protein modification. Proteins placed by automatic annotation (unreviewed entries).

Other members. Genes: SI8410_01000465 (A0A7I8JWW1), SI8410_01001508 (A0A7I8JZG1), SI8410_12016947 (A0A7I8L8A2), SI8410_17020855 (A0A7I8LJG1)
